L-tryptophan biosynthesis in Haloferax denitrificans ATCC 35960

Class: Amino-acid biosynthesis. Proteins placed by automatic annotation (unreviewed entries).

Sub-pathway: L-tryptophan from chorismate
Step 1 of 5: anthranilate synthase (EC 4.1.3.27). Genes: C438_14206 (M0IZM3), trpE (C438_12868, M0J878)
  chorismate + L-glutamine = anthranilate + pyruvate + L-glutamate + H(+) [RHEA:21732]
Step 2 of 5: anthranilate phosphoribosyltransferase (EC 2.4.2.18). Genes: trpD (C438_12878, M0J5G8)
  N-(5-phospho-beta-D-ribosyl)anthranilate + diphosphate = 5-phospho-alpha-D-ribose 1-diphosphate + anthranilate [RHEA:11768]
Step 3 of 5: phosphoribosylanthranilate isomerase (EC 5.3.1.24). Genes: trpF (C438_12873, M0J901)
  N-(5-phospho-beta-D-ribosyl)anthranilate = 1-(2-carboxyphenylamino)-1-deoxy-D-ribulose 5-phosphate [RHEA:21540]
Step 4 of 5: indole-3-glycerol-phosphate synthase (EC 4.1.1.48). Genes: trpC (C438_18860, M0IWY0)
  1-(2-carboxyphenylamino)-1-deoxy-D-ribulose 5-phosphate + H(+) = (1S,2R)-1-C-(indol-3-yl)glycerol 3-phosphate + CO2 + H2O [RHEA:23476]
Step 5 of 5: tryptophan synthase (EC 4.2.1.20). Genes: trpB (C438_18855, M0IUP8), trpA (C438_18850, M0IV10)
  (1S,2R)-1-C-(indol-3-yl)glycerol 3-phosphate + L-serine = D-glyceraldehyde 3-phosphate + L-tryptophan + H2O [RHEA:10532]

Not placed at a step:
Member: isochorismate synthase (EC 5.4.4.2). Genes: C438_13634 (M0J3Z0)
  chorismate = isochorismate [RHEA:18985]
